Lipoprotein biosynthesis (diacylglyceryl transfer) in Parazoarcus communis

Class: Protein modification. Proteins placed by automatic annotation (unreviewed entries).

Member: phosphatidylglycerol--prolipoprotein diacylglyceryl transferase (EC 2.5.1.145). Genes: lgt (CEW83_18255, A0A2U8GU44)
  L-cysteinyl-[prolipoprotein] + a 1,2-diacyl-sn-glycero-3-phospho-(1'-sn-glycerol) = an S-1,2-diacyl-sn-glyceryl-L-cysteinyl-[prolipoprotein] + sn-glycerol 1-phosphate + H(+) [RHEA:56712]
